EMBL GEMs Pedobacter rhizosphaerae DSM 18610: Alanine and Aspartate Metabolism
Organism: Pedobacter rhizosphaerae DSM 18610
7 reactions and 10 genes.
The model file names no subsystems; reactions are grouped by the subsystem or pathway that their identifiers have in BiGG, VMH, KEGG or MetaCyc, so a group may be only a fragment of its pathway.

1. Alanine racemase (ALAR), EC 5.1.1.1
   L-Alanine <-> D-Alanine  (cytosol)
   Genes: WP_090890003.1

2. D-Amino acid dehydrogenase (DAAD), EC 1.4.99.1
   D-Alanine + FAD + H2O -> FADH2 + Ammonium + Pyruvate  (cytosol)
   Genes: WP_090882800.1

3. L-alanine transaminase (ALATA_L), EC 2.6.1.2
   2-Oxoglutarate + L-Alanine <-> L-Glutamate + Pyruvate  (cytosol)
   Genes: WP_090883660.1

4. Aspartate transaminase (ASPTA), EC 2.6.1.1
   2-Oxoglutarate + L-Aspartate <-> L-Glutamate + Oxaloacetate  (cytosol)
   Genes: WP_090882378.1 or WP_090882562.1 or WP_090883660.1 or WP_090883746.1

5. L-asparaginase (ASNNpp), EC 3.5.1.38
   L-Asparagine + H2O -> L-Aspartate + Ammonium  (periplasm)
   Genes: WP_090884925.1

6. L-asparaginase (ASNN), EC 3.5.1.38
   L-Asparagine + H2O -> L-Aspartate + Ammonium  (cytosol)
   Genes: WP_090883646.1 or WP_090884925.1 or WP_090886169.1

7. Asparagine synthase (glutamine-hydrolysing) (ASNS1), EC 6.3.5.4
   L-Aspartate + ATP + L-Glutamine + H2O -> AMP + L-Asparagine + L-Glutamate + H+ + Diphosphate  (cytosol)
   Genes: WP_090882321.1

Genes: WP_090890003.1, WP_090883660.1, WP_090883646.1, WP_090884925.1, WP_090886169.1, WP_090882321.1, WP_090882378.1, WP_090882562.1, WP_090883746.1, WP_090882800.1